Tetrahydrofolylpolyglutamate biosynthesis in Terfezia boudieri ATCC MYA-4762

Class: Cofactor biosynthesis. Proteins placed by automatic annotation (unreviewed entries).

Member: tetrahydrofolate synthase (EC 6.3.2.17). Genes: L211DRAFT_795314 (A0A3N4L7N9), L211DRAFT_858477 (A0A3N4LEE2), L211DRAFT_858809 (A0A3N4LQE3)
  (6S)-5,6,7,8-tetrahydrofolyl-(gamma-L-Glu)(n) + L-glutamate + ATP = (6S)-5,6,7,8-tetrahydrofolyl-(gamma-L-Glu)(n+1) + ADP + phosphate + H(+) [RHEA:10580]
Member: dihydrofolate synthase (EC 6.3.2.12). Genes: L211DRAFT_860132 (A0A3N4M083)
  7,8-dihydropteroate + L-glutamate + ATP = 7,8-dihydrofolate + ADP + phosphate + H(+) [RHEA:23584]
